# SDCBP2
Organism: Homo sapiens
Evidence: text mining, prediction, high-throughput screens or automatic expansion of pathway diagrams; not curated as such by hand
Identifier: Q9H190
Protein name: Syntenin-2

Text-mined or predicted regulation:
1. Transcription factors without a cited paper, each regulates transcription of SDCBP2: CEBPA, E2F1, EGR1, ESR1, ETS1, HNF4A, STAT1 [PAZAR, DoRothEA confidence D]; CTCF [ENCODE-proximal, HOCOMOCO, JASPAR, PAZAR, DoRothEA confidence C]; FOS, HNF4G, JUN, RAD21 [ENCODE-proximal]; FOXA1 [JASPAR, PAZAR, DoRothEA confidence C]; GATA2 [ENCODE-proximal, PAZAR, DoRothEA confidence D]